# Vitamin B6 metabolism - Wenyingzhuangia fucanilytica
KEGG pathway wfu00750
Organism: Wenyingzhuangia fucanilytica (Prokaryotes > Bacteria > Bacteroidota > Wenyingzhuangia)
Derived from the reference map by orthology, which does not show that the pathway is active here.
Class: Metabolism > Metabolism of cofactors and vitamins

## Reactions
- 2-Oxo-3-hydroxy-4-phosphobutanoate <=> O-Phospho-4-hydroxy-L-threonine. O-Phospho-4-hydroxy-L-threonine + 2-Oxoglutarate <=> 2-Oxo-3-hydroxy-4-phosphobutanoate + L-Glutamate (R05085, EC 2.6.1.52). Catalysed by phosphoserine aminotransferase: AXE80_05475.
- 3-Amino-2-oxopropyl phosphate => Pyridoxine phosphate. 3-Amino-2-oxopropyl phosphate + 1-Deoxy-D-xylulose 5-phosphate <=> Pyridoxine phosphate + Orthophosphate + 2 H2O (R05838, EC 2.6.99.2). Catalysed by pyridoxine 5-phosphate synthase: AXE80_12955.
- Pyridoxine phosphate => Pyridoxal phosphate. Pyridoxine phosphate + Oxygen <=> Hydrogen peroxide + Pyridoxal phosphate (R00278, EC 1.4.3.5). Catalysed by pyridoxamine 5'-phosphate oxidase: AXE80_08775.
- O-Phospho-4-hydroxy-L-threonine => 4-Hydroxy-L-threonine. O-Phospho-4-hydroxy-L-threonine + H2O <=> 4-Hydroxy-L-threonine + Orthophosphate (R05086, EC 4.2.3.1). Catalysed by threonine synthase: AXE80_04900.
- Pyridoxine <=> Pyridoxal. Pyridoxine + Oxygen <=> Pyridoxal + Hydrogen peroxide (R01711, EC 1.4.3.5). Catalysed by pyridoxamine 5'-phosphate oxidase: AXE80_08775.
- Pyridoxamine phosphate => Pyridoxal phosphate. Pyridoxamine phosphate + H2O + Oxygen <=> Pyridoxal phosphate + Ammonia + Hydrogen peroxide (R00277, EC 1.4.3.5). Catalysed by pyridoxamine 5'-phosphate oxidase: AXE80_08775.
- Pyridoxamine <=> Pyridoxal. Pyridoxamine + H2O + Oxygen <=> Pyridoxal + Ammonia + Hydrogen peroxide (R01710, EC 1.4.3.5). Catalysed by pyridoxamine 5'-phosphate oxidase: AXE80_08775.
